Organism: Pisum sativum
Source: MapMan bin assignment (PLAZA 5.0)

Genes assigned to this bin (2):
- Psat7g039720
- Psat7g039680

MapMan bin: Cell wall organisation > hemicellulose > xylan > biosynthesis > xylosyltransferase activities > xylosyltransferase (IRX10)
Identifier: 21.2.2.1.3.2
Parent bin: Cell wall organisation > hemicellulose > xylan > biosynthesis > xylosyltransferase activities
